A KEGG organism pathway
Organism: Neorhizobium petrolearium (Prokaryotes > Bacteria > Alphaproteobacteria > Neorhizobium)
Derived from the reference map by orthology, which does not show that the pathway is active here.

Reaction sequence 1:
1. 5-(2-Hydroxyethyl)-4-methylthiazole => 4-Methyl-5-(2-phosphooxyethyl)thiazole. ATP + 5-(2-Hydroxyethyl)-4-methylthiazole <=> ADP + 4-Methyl-5-(2-phosphooxyethyl)thiazole (R04448, EC 2.7.1.50). Catalysed by hydroxyethylthiazole kinase: thiM (QEO92_26935).
2. New starting compound: 4-Amino-5-hydroxymethyl-2-methylpyrimidine => 4-Amino-2-methyl-5-(phosphooxymethyl)pyrimidine. ATP + 4-Amino-5-hydroxymethyl-2-methylpyrimidine <=> ADP + 4-Amino-2-methyl-5-(phosphooxymethyl)pyrimidine (R03471, EC 2.7.1.49). Catalysed by hydroxymethylpyrimidine/phosphomethylpyrimidine kinase: thiD (QEO92_26925).
3. 4-Amino-2-methyl-5-(phosphooxymethyl)pyrimidine => 4-Amino-5-hydroxymethyl-2-methylpyrimidine diphosphate. ATP + 4-Amino-2-methyl-5-(phosphooxymethyl)pyrimidine <=> ADP + 4-Amino-5-hydroxymethyl-2-methylpyrimidine diphosphate (R04509, EC 2.7.4.7). Catalysed by hydroxymethylpyrimidine/phosphomethylpyrimidine kinase: thiD.
4. 4-Amino-5-hydroxymethyl-2-methylpyrimidine diphosphate + 4-Methyl-5-(2-phosphooxyethyl)thiazole => Thiamin monophosphate. 4-Amino-5-hydroxymethyl-2-methylpyrimidine diphosphate + 4-Methyl-5-(2-phosphooxyethyl)thiazole <=> Diphosphate + Thiamin monophosphate (R03223, EC 2.5.1.3). Catalysed by thiamine-phosphate pyrophosphorylase: QEO92_16600, thiE (QEO92_26930).

Reaction sequence 2 (genes listed for only part of it):
1. Glycine + NAD+ => ADP-5-ethyl-4-methylthiazole-2-carboxylate. Reaction R12026. No gene is listed for this step.
2. ADP-5-ethyl-4-methylthiazole-2-carboxylate => 2-(2-Carboxy-4-methylthiazol-5-yl)ethyl phosphate. Reaction R10711. No gene is listed for this step.
3. New starting compound: Aminoimidazole ribotide => 4-Amino-2-methyl-5-(phosphooxymethyl)pyrimidine. Aminoimidazole ribotide + S-Adenosyl-L-methionine <=> 4-Amino-2-methyl-5-(phosphooxymethyl)pyrimidine + 5'-Deoxyadenosine + L-Methionine + Formate + CO (R03472, EC 4.1.99.17). Catalysed by phosphomethylpyrimidine synthase: thiC (QEO92_23015).
4. 4-Amino-2-methyl-5-(phosphooxymethyl)pyrimidine => 4-Amino-5-hydroxymethyl-2-methylpyrimidine diphosphate. Reaction R04509 (thiD), as in step 3 of reaction sequence 1.
5. 4-Amino-5-hydroxymethyl-2-methylpyrimidine diphosphate + 2-(2-Carboxy-4-methylthiazol-5-yl)ethyl phosphate => Thiamin monophosphate. 4-Amino-5-hydroxymethyl-2-methylpyrimidine diphosphate + 2-(2-Carboxy-4-methylthiazol-5-yl)ethyl phosphate <=> Thiamin monophosphate + Diphosphate + CO2 (R10712, EC 2.5.1.3). Catalysed by thiamine-phosphate pyrophosphorylase: QEO92_16600, thiE.
6. Thiamin monophosphate => Thiamin diphosphate. Reaction R00617. No gene is listed for this step.

Further reactions:
- Glycine => Iminoglycine. Glycine + Oxygen <=> Iminoglycine + Hydrogen peroxide (R07463, EC 1.4.3.19). Catalysed by glycine oxidase: QEO92_13230.
- Thiamin monophosphate => Thiamine. Thiamin monophosphate + H2O <=> Thiamine + Orthophosphate (R02135, EC 3.1.3.1). Catalysed by alkaline phosphatase: QEO92_25500.
- Thiamine => Thiamin diphosphate. ATP + Thiamine <=> AMP + Thiamin diphosphate (R00619, EC 2.7.6.2). Catalysed by thiamine pyrophosphokinase: QEO92_21865.
- Thiamin diphosphate => Thiamin triphosphate. Thiamin diphosphate + ADP <=> Thiamin triphosphate + AMP (R11319, EC 2.7.4.3). Catalysed by adenylate kinase: QEO92_07345.
- Thiamine => 4-Amino-5-hydroxymethyl-2-methylpyrimidine + 5-(2-Hydroxyethyl)-4-methylthiazole. Thiamine + H2O <=> 4-Amino-5-hydroxymethyl-2-methylpyrimidine + 5-(2-Hydroxyethyl)-4-methylthiazole + H+ (R02133, EC 3.5.99.2). Catalysed by thiaminase (transcriptional activator TenA): QEO92_30115.
- 4-Amino-5-aminomethyl-2-methylpyrimidine => 4-Amino-5-hydroxymethyl-2-methylpyrimidine. 4-Amino-5-aminomethyl-2-methylpyrimidine + H2O <=> 4-Amino-5-hydroxymethyl-2-methylpyrimidine + Ammonia (R09993, EC 3.5.99.2). Catalysed by thiaminase (transcriptional activator TenA): QEO92_30115.
- D-Glyceraldehyde 3-phosphate + Pyruvate => 1-Deoxy-D-xylulose 5-phosphate. Pyruvate + D-Glyceraldehyde 3-phosphate <=> 1-Deoxy-D-xylulose 5-phosphate + CO2 (R05636, EC 2.2.1.7). Catalysed by 1-deoxy-D-xylulose-5-phosphate synthase: dxs (QEO92_02630).
- [Enzyme]-cysteine + L-Cysteine => [Enzyme]-S-sulfanylcysteine. [Enzyme]-cysteine + L-Cysteine <=> [Enzyme]-S-sulfanylcysteine + L-Alanine (R07460, EC 2.8.1.7). Catalysed by cysteine desulfurase: QEO92_09590.

Compounds on the reference map, across all species:
NAD+; Pyridoxal phosphate; Pyruvate; Glycine; Thiamin diphosphate; L-Tyrosine; L-Cysteine; D-Glyceraldehyde 3-phosphate; Thiamine; Thiamin monophosphate; 4-Amino-5-hydroxymethyl-2-methylpyrimidine; Thiamine acetic acid; Thiamin triphosphate; Aminoimidazole ribotide; 5-(2-Hydroxyethyl)-4-methylthiazole; 4-Methyl-5-(2-phosphooxyethyl)thiazole; 4-Amino-2-methyl-5-(phosphooxymethyl)pyrimidine; 4-Amino-5-hydroxymethyl-2-methylpyrimidine diphosphate; Thiamine aldehyde; 1-Deoxy-D-xylulose 5-phosphate; Iminoglycine; Sulfur-carrier protein; [Enzyme]-cysteine; [Enzyme]-S-sulfanylcysteine; Adenylyl-[sulfur-carrier protein]; Thiocarboxy-[sulfur-carrier protein]; N-Formyl-4-amino-5-aminomethyl-2-methylpyrimidine; 2-[(2R,5Z)-2-Carboxy-4-methylthiazol-5(2H)-ylidene]ethyl phosphate; 2-(2-Carboxy-4-methylthiazol-5-yl)ethyl phosphate; 4-Amino-5-aminomethyl-2-methylpyrimidine; ADP-5-ethyl-4-methylthiazole-2-carboxylate

This pathway is Thiamine metabolism - Neorhizobium petrolearium.
KEGG pathway npm00730
Class: Metabolism > Metabolism of cofactors and vitamins

Modules complete in this genome:
- Thiamine salvage pathway, HMP/HET => TMP (M00899)

Related pathways:
- Glycolysis / Gluconeogenesis; Purine metabolism; Glycine, serine and threonine metabolism; Cysteine and methionine metabolism; Phenylalanine, tyrosine and tryptophan biosynthesis; Vitamin B6 metabolism
